Organism: Rattus norvegicus (translated from human by orthology)
Evidence: text mining, prediction, high-throughput screens or automatic expansion of pathway diagrams; not curated as such by hand

Text-mined or predicted regulation:
- Transcription factors without a cited paper, each regulates transcription of [this gene product]: Zfp263 [PAZAR, DoRothEA confidence D]

Target: A6J8E3
Identifier: A6J8E3